Organism: Ostreococcus lucimarinus
Source: MapMan bin assignment (Mercator4 X4, Ensembl Plants 39)

Genes assigned to this bin (1):
- OSTLU_38572 (hypothetical protein)

MapMan bin: RNA processing > RNA modification > rRNA/tRNA methylation > TRM5 tRNA guanosine-methyltransferase
Identifier: 16.7.7.12
Parent bin: RNA processing > RNA modification > rRNA/tRNA methylation
